(R)-mevalonate degradation in Pseudochelatococcus contaminans

Class: Metabolic intermediate metabolism. Proteins placed by automatic annotation (unreviewed entries).

Sub-pathway: (S)-3-hydroxy-3-methylglutaryl-CoA from (R)-mevalonate
Step 1 of 1: hydroxymethylglutaryl-CoA reductase (EC 1.1.1.88). Genes: FHS81_001806 (A0A7W6EGY1)
  (R)-mevalonate + 2 NAD(+) + CoA = (3S)-3-hydroxy-3-methylglutaryl-CoA + 2 NADH + 2 H(+) [RHEA:14833]
